Valine, leucine, and isoleucine metabolism in Lactobacillus animalis NP51
Subsystem of AGORA2 Lactobacillus animalis NP51, a genome-scale metabolic model of Lactobacillus animalis NP51, version 2.01. It holds 8 reactions and 4 genes.
Reactions are grouped by the subsystem they have in other AGORA2 strains.

- (S)-2-Acetolactate + Thiamine diphosphate ⇌ Hydroxy ethyl Thiamin diphosphate + Pyruvate in the cytoplasm. 2-Acetolactate pyruvate-lyase (carboxylating) (EC 2.2.1.6), encoded by C0L91_RS00025. MetaNetX MNXR70454.
- H+ + Pyruvate + Thiamine diphosphate → CO2 + Hydroxy ethyl Thiamin diphosphate in the cytoplasm. pyruvatethiamin diphosphate acetaldehydetransferase (EC 2.2.1.6), encoded by C0L91_RS00025 or (C0L91_RS04915 and C0L91_RS04910). MetaNetX MNXR73600.
- 2-Oxoglutarate + L-isoleucine ⇌ 3-methyl-2-oxopentanoate + L-glutamate in the cytoplasm. Isoleucine Transaminase (EC 2.6.1.42), encoded by C0L91_RS00710. Rhea 24804; KEGG R02199; MetaNetX MNXR96228.
- 3-methyl-2-oxopentanoate + CoA + NAD+ → 2-methylbutanoyl-CoA(4-) + CO2 + NADH in the cytoplasm. 2-oxoisovalerate dehydrogenase (acylating; 3-methyl-2-oxopentanoate) (EC 1.2.1.25), no gene assigned. MetaNetX MNXR79602.
- 2-Oxoglutarate + L-leucine ⇌ 4-methyl-2-oxopentanoate + L-glutamate in the cytoplasm. Leucine Transaminase (EC 2.6.1.42, 2.6.1.6, 2.6.1.67), encoded by C0L91_RS00710. Rhea 18324; KEGG R01090; MetaNetX MNXR96229.
- 4-methyl-2-oxopentanoate + CoA + NAD+ ⇌ CO2 + Isovaleryl-CoA + NADH in the cytoplasm. 2-oxoisovalerate dehydrogenase (acylating; 4-methyl-2-oxopentaoate) (EC 1.2.1.25), no gene assigned. MetaNetX MNXR3955.
- 2-Oxoglutarate + L-valine ⇌ 3-methyl-2-oxobutanoate + L-glutamate in the cytoplasm. Valine Transaminase (EC 2.6.1.42, 2.6.1.6), encoded by C0L91_RS00710. KEGG R01214; MetaNetX MNXR96230.
- S-Acetyldihydrolipoamide + Thiamine diphosphate → Hydroxy ethyl Thiamin diphosphate + lipoamide in the cytoplasm. Lipoamide synthase (EC 1.2.4.1), encoded by C0L91_RS04910 and C0L91_RS04915. MetaNetX MNXR79609.

Genes: C0L91_RS00025, C0L91_RS04915, C0L91_RS04910, C0L91_RS00710